IMP biosynthesis via salvage pathway in Floricoccus tropicus

Class: Purine metabolism. Proteins placed by automatic annotation (unreviewed entries).

Sub-pathway: IMP from hypoxanthine
Step 1 of 1: hypoxanthine phosphoribosyltransferase (EC 2.4.2.8). Genes: BG261_06050 (A0A1E8GKH7)
  IMP + diphosphate = hypoxanthine + 5-phospho-alpha-D-ribose 1-diphosphate [RHEA:17973]
  GMP + diphosphate = guanine + 5-phospho-alpha-D-ribose 1-diphosphate [RHEA:25424]
